Gluconeogenesis in Atta cephalotes

Class: Carbohydrate biosynthesis. Proteins placed by automatic annotation (unreviewed entries).

Member: fructose-bisphosphatase (EC 3.1.3.11). Genes: 105621290 (A0A158NKT7)
  beta-D-fructose 1,6-bisphosphate + H2O = beta-D-fructose 6-phosphate + phosphate [RHEA:11064]
Member: triose-phosphate isomerase (EC 5.3.1.1). Genes: 105627485 (A0A158P300)
  D-glyceraldehyde 3-phosphate = dihydroxyacetone phosphate [RHEA:18585]
